EMBL GEMs Rubrivivax gelatinosus IL144: Valine, leucine, and isoleucine metabolism
Organism: Rubrivivax gelatinosus IL144
19 reactions and 19 genes.
The model file names no subsystems; reactions are grouped by the subsystem or pathway that their identifiers have in BiGG, VMH, KEGG or MetaCyc, so a group may be only a fragment of its pathway.

- H2O + (S)-3-Hydroxyisobutyryl-CoA → CoA + H+ + 3-Hydroxy-2-methylpropanoate in the cytosol. 3-hydroxyisobutyryl-CoA hydrolase (EC 3.1.2.4), no gene assigned.
- NAD+ + 3-Hydroxy-2-methylpropanoate → H+ + NADH + (S)-Methylmalonate semialdehyde in the cytosol. 3-hydroxyisobutyrate dehydrogenase (EC 1.1.1.35), encoded by WP_014426313.1 or WP_014427679.1.
- H+ + 2 Pyruvate → (S)-2-Acetolactate + CO2 in the cytosol. Acetolactate synthase (EC 2.2.1.6), encoded by ilvN and WP_014429007.1.
- (R)-2,3-Dihydroxy-3-methylbutanoate + NADP+ ⇌ (S)-2-Acetolactate + H+ + NADPH in the cytosol. Ketol-acid reductoisomerase (2,3-dihydroxy-3-methylbutanoate) (EC 1.1.1.86), encoded by WP_014429006.1.
- O2 + 2 Isobutyryl-CoA → 2 H2O + 2 2-Methylprop-2-enoyl-CoA in the cytosol. Acyl CoA dehydrogenase  isobutyryl CoA (EC 1.3.99.2), encoded by WP_014429488.1.
- (R)-2,3-Dihydroxy-3-methylbutanoate → 3-Methyl-2-oxobutanoate + H2O in the cytosol. Dihydroxy-acid dehydratase (2,3-dihydroxy-3-methylbutanoate) (EC 4.2.1.9), encoded by WP_014427969.1.
- 3-Methyl-2-oxobutanoate + Acetyl-CoA + H2O → 3-Carboxy-3-hydroxy-4-methylpentanoate + CoA + H+ in the cytosol. 2-isopropylmalate synthase (EC 2.3.3.13), encoded by WP_014427190.1 or WP_014429004.1.
- 2-Isopropylmaleate + H2O ⇌ 3-Carboxy-3-hydroxy-4-methylpentanoate in the cytosol. 2-isopropylmalate hydratase (EC 4.2.1.33), encoded by WP_014427458.1 and WP_014427459.1.
- 2-Oxoglutarate + L-Valine ⇌ 3-Methyl-2-oxobutanoate + L-Glutamate in the cytosol. Valine transaminase (EC 2.6.1.6), encoded by WP_014426401.1 or WP_014427431.1.
- 2-Oxoglutarate + L-Isoleucine ⇌ (S)-3-Methyl-2-oxopentanoate + L-Glutamate in the cytosol. Isoleucine transaminase (EC 2.6.1.42), encoded by WP_014426401.1.
- 2-Oxoglutarate + L-Leucine ⇌ 4-Methyl-2-oxopentanoate + L-Glutamate in the cytosol. Leucine transaminase (EC 2.6.1.67), encoded by WP_014427431.1.
- 4-Methyl-2-oxopentanoate + L-Glutamate → 2-Oxoglutarate + L-Leucine in the cytosol. Leucine transaminase (irreversible) (EC 2.6.1.67), encoded by WP_014426401.1 or WP_014426411.1.
- 3-Carboxy-2-hydroxy-4-methylpentanoate + NAD+ → 3-Carboxy-4-methyl-2-oxopentanoate + H+ + NADH in the cytosol. 3-isopropylmalate dehydrogenase (EC 1.1.1.85), encoded by WP_014427460.1.
- 3-Carboxy-4-methyl-2-oxopentanoate + H+ → 4-Methyl-2-oxopentanoate + CO2 in the cytosol. 2-Oxo-4-methyl-3-carboxypentanoate decarboxylation (EC 1.1.1.85), spontaneous (no gene).
- 3-Carboxy-2-hydroxy-4-methylpentanoate ⇌ 2-Isopropylmaleate + H2O in the cytosol. 3-isopropylmalate dehydratase (EC 4.2.1.33), encoded by WP_014427458.1 and WP_014427459.1.
- L-Threonine → 2-Oxobutanoate + Ammonium in the cytosol. L-threonine deaminase (EC 4.3.1.19), encoded by WP_014426306.1 or WP_014426930.1 or WP_014427023.1 or WP_014427576.1.
- 2-Oxobutanoate + H+ + Pyruvate → (S)-2-Aceto-2-hydroxybutanoate + CO2 in the cytosol. 2-aceto-2-hydroxybutanoate synthase (EC 2.2.1.6), encoded by ilvN and WP_014429007.1.
- (S)-2-Aceto-2-hydroxybutanoate + H+ + NADPH ⇌ (R)-2,3-Dihydroxy-3-methylpentanoate + NADP+ in the cytosol. Ketol-acid reductoisomerase (2-Acetolactate) (EC 1.1.1.86), encoded by WP_014429006.1.
- (R)-2,3-Dihydroxy-3-methylpentanoate → (S)-3-Methyl-2-oxopentanoate + H2O in the cytosol. Dihydroxy-acid dehydratase (2,3-dihydroxy-3-methylpentanoate) (EC 4.2.1.9), encoded by WP_014427969.1.